Pathway: Non-homologous end-joining - Blastomonas fulva
KEGG pathway bfw03450
Organism: Blastomonas fulva (Prokaryotes > Bacteria > Alphaproteobacteria > Blastomonas)
Genes are placed on KEGG's reference pathway by orthology. The organism may not use every step.
Class: Genetic Information Processing > Replication and repair

Nonhomologous end joining (NHEJ) eliminates DNA double-strand breaks (DSBs) by direct ligation. NHEJ involves binding of the KU heterodimer to double-stranded DNA ends, recruitment of DNA-PKcs (MRX complex in yeast), processing of ends, and recruitment of the DNA ligase IV (LIG4)-XRCC4 complex, which brings about ligation. A recent study shows that bacteria accomplish NHEJ using just two proteins (Ku and DNA ligase), whereas eukaryotes require many factors. NHEJ repairs DSBs at all stages of the cell cycle, bringing about the ligation of two DNA DSBs without the need for sequence homology, and so is error-prone.

## Genes
* B5J99_05295: Ku protein [K10979]
* B5J99_05290: DNA ligase D [K01971; EC 6.5.1.1]
